Ubiquinone biosynthesis in Aurantiacibacter aquimixticola

Class: Cofactor biosynthesis. Proteins placed by automatic annotation (unreviewed entries).

Member: 4-hydroxybenzoate polyprenyltransferase (EC 2.5.1.39). Genes: ubiA (D6201_00455, A0A419RQE4)
  all-trans-octaprenyl diphosphate + 4-hydroxybenzoate = 4-hydroxy-3-(all-trans-octaprenyl)benzoate + diphosphate [RHEA:27782]
Member: 2-methoxy-6-polyprenyl-1,4-benzoquinol methylase (EC 2.1.1.201); demethylmenaquinone methyltransferase (EC 2.1.1.163). Genes: ubiE (D6201_07760, A0A419RU03)
  a 2-methoxy-6-(all-trans-polyprenyl)benzene-1,4-diol + S-adenosyl-L-methionine = a 5-methoxy-2-methyl-3-(all-trans-polyprenyl)benzene-1,4-diol + S-adenosyl-L-homocysteine + H(+) [RHEA:28286]
  a 2-demethylmenaquinol + S-adenosyl-L-methionine = a menaquinol + S-adenosyl-L-homocysteine + H(+) [RHEA:42640]
Member: 3-demethylubiquinol 3-O-methyltransferase (EC 2.1.1.64); 2-polyprenyl-6-hydroxyphenol methylase (EC 2.1.1.222). Genes: ubiG (D6201_08160, A0A419RU67)
  a 3-demethylubiquinol + S-adenosyl-L-methionine = a ubiquinol + S-adenosyl-L-homocysteine + H(+) [RHEA:44380]
  a 3-(all-trans-polyprenyl)benzene-1,2-diol + S-adenosyl-L-methionine = a 2-methoxy-6-(all-trans-polyprenyl)phenol + S-adenosyl-L-homocysteine + H(+) [RHEA:31411]
Member: 3-demethoxyubiquinol 3-hydroxylase (EC 1.14.99.60). Genes: coq7 (D6201_09775, A0A419RUZ1)
  a 5-methoxy-2-methyl-3-(all-trans-polyprenyl)benzene-1,4-diol + AH2 + O2 = a 3-demethylubiquinol + A + H2O [RHEA:50908]
Other members. Genes: D6201_00065 (A0A419RQA8), ubiB (D6201_07755, A0A419RU39)
